Organism: Allium sativum
Source: MapMan bin assignment (PLAZA 5.0)

Genes assigned to this bin (8):
Asa0G04522, Asa5G02682, Asa2G04162, Asa6G06465, Asa1G01173, Asa7G05989, Asa8G05492, Asa2G03112

MapMan bin: Chromatin organisation > post-translational histone modification > histone lysine methylation > COMPASS histone trimethylation complex > component WDR5
Identifier: 12.3.3.1.3
Parent bin: Chromatin organisation > post-translational histone modification > histone lysine methylation > COMPASS histone trimethylation complex
